Cell wall organisation > hemicellulose > xylan > biosynthesis > xylosyltransferase activities > xylosyltransferase (IRX9)
Salvia bowleyana, MapMan bin assignment (PLAZA 5.0)

Identifier: 21.2.2.1.3.1
Parent bin: Cell wall organisation > hemicellulose > xylan > biosynthesis > xylosyltransferase activities

Genes assigned to this bin (6):
SalBow4G2324, SalBow3G0591, SalBow4G1579, SalBow7G1224, SalBow3G0546, SalBow7G2536
